Adenosylcobalamin biosynthesis in Xenorhabdus kozodoii

Class: Cofactor biosynthesis. Proteins placed by automatic annotation (unreviewed entries).

Sub-pathway: cob(II)yrinate a,c-diamide from sirohydrochlorin (anaerobic route)
Step 6 of 10: cobalt-precorrin-5B (C(1))-methyltransferase (EC 2.1.1.195). Genes: cbiD (Xkoz_00871, A0A2D0LF85)
  Co-precorrin-5B + S-adenosyl-L-methionine = Co-precorrin-6A + S-adenosyl-L-homocysteine [RHEA:26285]
Step 10 of 10: cobyrinate a,c-diamide synthase (glutamine-hydrolyzing) (EC 6.3.5.11). Genes: cbiA (Xkoz_00874, A0A2D0LF33)
  cob(II)yrinate + 2 L-glutamine + 2 ATP + 2 H2O = cob(II)yrinate a,c diamide + 2 L-glutamate + 2 ADP + 2 phosphate + 2 H(+) [RHEA:26289]

Sub-pathway: adenosylcobalamin from cob(II)yrinate a,c-diamide
Step 2 of 7: corrinoid adenosyltransferase (EC 2.5.1.17). Genes: Xkoz_01066 (A0A2D0LET7)
  2 cob(II)alamin + reduced [electron-transfer flavoprotein] + 2 ATP = 2 adenosylcob(III)alamin + 2 triphosphate + oxidized [electron-transfer flavoprotein] + 3 H(+) [RHEA:28671]
  2 cob(II)yrinate a,c diamide + reduced [electron-transfer flavoprotein] + 2 ATP = 2 adenosylcob(III)yrinate a,c-diamide + 2 triphosphate + oxidized [electron-transfer flavoprotein] + 3 H(+) [RHEA:11528]
Step 5 of 7: adenosylcobinamide-phosphate guanylyltransferase (EC 2.7.7.62); adenosylcobinamide kinase (EC 2.7.1.156). Genes: cobU (Xkoz_00857, A0A2D0LFW6)
  adenosylcob(III)inamide phosphate + GTP + H(+) = adenosylcob(III)inamide-GDP + diphosphate [RHEA:22712]
  adenosylcob(III)inamide + ATP = adenosylcob(III)inamide phosphate + ADP + H(+) [RHEA:15769]
  adenosylcob(III)inamide + GTP = adenosylcob(III)inamide phosphate + GDP + H(+) [RHEA:15765]
Step 7 of 7: adenosylcobinamide-GDP ribazoletransferase (EC 2.7.8.26). Genes: cobS (Xkoz_00856, A0A2D0LF14)
  alpha-ribazole 5'-phosphate + adenosylcob(III)inamide-GDP = adenosylcob(III)alamin 5'-phosphate + GMP + H(+) [RHEA:23560]
  alpha-ribazole + adenosylcob(III)inamide-GDP = adenosylcob(III)alamin + GMP + H(+) [RHEA:16049]

Sub-pathway: precorrin-2 from uroporphyrinogen III
Step 1 of 1: uroporphyrinogen-III C-methyltransferase (EC 2.1.1.107); precorrin-2 dehydrogenase (EC 1.3.1.76); sirohydrochlorin ferrochelatase (EC 4.99.1.4). Genes: cysG (Xkoz_01978, A0A2D0LCK4)
  uroporphyrinogen III + 2 S-adenosyl-L-methionine = precorrin-2 + 2 S-adenosyl-L-homocysteine + H(+) [RHEA:32459]
  precorrin-2 + NAD(+) = sirohydrochlorin + NADH + 2 H(+) [RHEA:15613]
  siroheme + 2 H(+) = sirohydrochlorin + Fe(2+) [RHEA:24360]

Not placed at a step:
Member: threonine-phosphate decarboxylase (EC 4.1.1.81). Genes: Xkoz_00876 (A0A2D0LF36)
  O-phospho-L-threonine + H(+) = (R)-1-aminopropan-2-yl phosphate + CO2 [RHEA:11492]
Other members. Genes: cbiH (Xkoz_00866, A0A2D0LF25), cobQ (Xkoz_00858, A0A2D0LF41), Xkoz_00869 (A0A2D0LF42), Xkoz_00868 (A0A2D0LF51), cbiN (Xkoz_00861, A0A2D0LF74), cbiM (Xkoz_00862, A0A2D0LF87), Xkoz_00870 (A0A2D0LF88), cbiC (Xkoz_00872, A0A2D0LF97), Xkoz_00865 (A0A2D0LFB9), Xkoz_00863 (A0A2D0LFC3), cobD (Xkoz_00873, A0A2D0LFD4)
